Protein lipoylation via endogenous pathway in Microbulbifer rhizosphaerae

Class: Protein modification. Proteins placed by automatic annotation (unreviewed entries).

Sub-pathway: protein N(6)-(lipoyl)lysine from octanoyl-[acyl-carrier-protein]
Step 1 of 2: lipoyl(octanoyl) transferase (EC 2.3.1.181). Genes: lipB (FHS09_002061, A0A7W4Z8W8)
  octanoyl-[ACP] + L-lysyl-[protein] = N(6)-octanoyl-L-lysyl-[protein] + holo-[ACP] + H(+) [RHEA:17665]
Step 2 of 2: lipoyl synthase (EC 2.8.1.8). Genes: lipA (FHS09_002060, A0A7W4Z932)
  [[Fe-S] cluster scaffold protein carrying a second [4Fe-4S](2+) cluster] + N(6)-octanoyl-L-lysyl-[protein] + 2 oxidized [2Fe-2S]-[ferredoxin] + 2 S-adenosyl-L-methionine + 4 H(+) = [[Fe-S] cluster scaffold protein] + N(6)-[(R)-dihydrolipoyl]-L-lysyl-[protein] + 4 Fe(3+) + 2 hydrogen sulfide + 2 5'-deoxyadenosine + 2 L-methionine + 2 reduced [2Fe-2S]-[ferredoxin] [RHEA:16585]
